Organism: Macaca mulatta

Receptors in cell-cell communication lists:
ITGAV: listed by ConnectomeDB2025; inferred from the human pair; PMID 12235007, 27905395
ITGB3: listed by ConnectomeDB2025; inferred from the human pair; PMID 12235007
ITGB5: listed by ConnectomeDB2025; inferred from the human pair; PMID 12235007
STAB1: listed by ConnectomeDB2025; inferred from the human pair; PMID 36325910
STAB2: listed by ConnectomeDB2025; inferred from the human pair; PMID 36325910

Ligand: POSTN